A KEGG organism pathway
Organism: Glycocaulis abyssi (Prokaryotes > Bacteria > Alphaproteobacteria > Glycocaulis)
Genes are placed on KEGG's reference pathway by orthology. The organism may not use every step.
Only part of this genome's gene assignments is listed here.

[Reactions]
- Propenoyl-CoA <=> 3-Hydroxypropionyl-CoA. 3-Hydroxypropionyl-CoA <=> Propenoyl-CoA + H2O (R03045, EC 4.2.1.17). Catalysed by 3-hydroxyacyl-CoA dehydrogenase / enoyl-CoA hydratase / 3-hydroxybutyryl-CoA epimerase: AB6B38_07905.
- (S)-Methylmalonyl-CoA <=> (R)-Methylmalonyl-CoA. (R)-Methylmalonyl-CoA <=> (S)-Methylmalonyl-CoA (R02765, EC 5.1.99.1). Catalysed by methylmalonyl-CoA/ethylmalonyl-CoA epimerase: mce (AB6B38_03515).
- (Z)-But-2-ene-1,2,3-tricarboxylate <=> (2S,3R)-3-Hydroxybutane-1,2,3-tricarboxylate. (2S,3R)-3-Hydroxybutane-1,2,3-tricarboxylate <=> (Z)-But-2-ene-1,2,3-tricarboxylate + H2O (R04425, EC 4.2.1.99). Catalysed by aconitate hydratase A / 2-methylisocitrate dehydratase: acnA (AB6B38_10635).
- (2S,3R)-3-Hydroxybutane-1,2,3-tricarboxylate <=> Succinate. (2S,3R)-3-Hydroxybutane-1,2,3-tricarboxylate <=> Pyruvate + Succinate (R00409, EC 4.1.3.30). Catalysed by isocitrate/methylisocitrate lyase: aceA (AB6B38_06695).
- Propanoyl-CoA <=> Propionyladenylate. Propionyladenylate + CoA <=> AMP + Propanoyl-CoA (R00926, EC 6.2.1.1). Catalysed by acetyl-CoA synthetase: acs (AB6B38_11060).
- Propionyladenylate <=> Propanoate. ATP + Propanoate <=> Diphosphate + Propionyladenylate (R01354, EC 6.2.1.1). Catalysed by acetyl-CoA synthetase: acs.
- Enzyme N6-(dihydrolipoyl)lysine => Enzyme N6-(lipoyl)lysine. Enzyme N6-(dihydrolipoyl)lysine + NAD+ <=> Enzyme N6-(lipoyl)lysine + NADH + H+ (R07618, EC 1.8.1.4). Catalysed by dihydrolipoyl dehydrogenase: lpdA (AB6B38_03740), lpdA (AB6B38_09225), lpdA (AB6B38_10375).
- Acetyl-CoA => Malonyl-CoA. ATP + Acetyl-CoA + HCO3- <=> ADP + Orthophosphate + Malonyl-CoA (R00742, EC 6.4.1.2). Catalysed by acetyl-CoA carboxylase, biotin carboxylase subunit: accC (AB6B38_02575); acetyl-CoA carboxylase carboxyl transferase subunit beta: accD (AB6B38_10515); acetyl-CoA carboxylase biotin carboxyl carrier protein: accB (AB6B38_02580).
- Succinate <=> Succinyl-CoA. ATP + Succinate + CoA <=> ADP + Orthophosphate + Succinyl-CoA (R00405, EC 6.2.1.5). Catalysed by succinyl-CoA synthetase alpha subunit: sucD (AB6B38_10345); succinyl-CoA synthetase beta subunit: sucC (AB6B38_10325).

Name of this pathway: Propanoate metabolism - Glycocaulis abyssi
KEGG pathway gaby00640
Class: Metabolism > Carbohydrate metabolism
